# Folate transport and metabolism - Secundilactobacillus malefermentans
KEGG pathway lmae04981
Organism: Secundilactobacillus malefermentans (Prokaryotes > Bacteria > Bacilli > Secundilactobacillus)
Derived from the reference map by orthology, which does not show that the pathway is active here.
Only part of this genome's gene assignments is listed here.
Class: Organismal Systems > Digestive system

[Genes]
- FGL90_09235: dihydrofolate reductase [K00287; EC 1.5.1.3]
- mmuM (FGL90_05250): homocysteine S-methyltransferase [K00547; EC 2.1.1.10]
- FGL90_09230: thymidylate synthase [K00560; EC 2.1.1.45]
- FGL90_08110: serine hydroxymethyltransferase [K00600; EC 2.1.2.1]
- FGL90_00050: 5-formyltetrahydrofolate cyclo-ligase [K01934; EC 6.3.3.2]
